Aminoacyl-tRNA biosynthesis - Corynebacterium callunae
KEGG pathway ccn00970
Organism: Corynebacterium callunae (Prokaryotes > Bacteria > Actinomycetota > Corynebacterium)
Projected from a reference pathway through KEGG orthologs, so not all of it need apply to this organism.
Class: Genetic Information Processing > Translation

Reactions:
* L-Tyrosine => L-Tyrosyl-tRNA(Tyr). ATP + L-Tyrosine + tRNA(Tyr) <=> AMP + Diphosphate + L-Tyrosyl-tRNA(Tyr) (R02918, EC 6.1.1.1). Catalysed by tyrosyl-tRNA synthetase: H924_06485.
* L-Alanine => L-Alanyl-tRNA. ATP + L-Alanine + tRNA(Ala) <=> AMP + Diphosphate + L-Alanyl-tRNA (R03038, EC 6.1.1.7). Catalysed by alanyl-tRNA synthetase: alaS (H924_07725).
* L-Arginine => L-Arginyl-tRNA(Arg). ATP + L-Arginine + tRNA(Arg) <=> AMP + Diphosphate + L-Arginyl-tRNA(Arg) (R03646, EC 6.1.1.19). Catalysed by arginyl-tRNA synthetase: argS (H924_05520).
* L-Asparaginyl-tRNA(Asn) => L-Aspartyl-tRNA(Asn). L-Asparaginyl-tRNA(Asn) + L-Glutamate + Orthophosphate + ADP <=> L-Aspartyl-tRNA(Asn) + L-Glutamine + ATP + H2O (R04212, EC 6.3.5.6). Catalysed by aspartyl-tRNA(Asn)/glutamyl-tRNA(Gln) amidotransferase subunit A: gatA (H924_05775); aspartyl-tRNA(Asn)/glutamyl-tRNA(Gln) amidotransferase subunit B: gatB (H924_05830); aspartyl-tRNA(Asn)/glutamyl-tRNA(Gln) amidotransferase subunit C: gatC (H924_05770).
* L-Cysteine => L-Cysteinyl-tRNA(Cys). ATP + L-Cysteine + tRNA(Cys) <=> AMP + Diphosphate + L-Cysteinyl-tRNA(Cys) (R03650, EC 6.1.1.16). Catalysed by cysteinyl-tRNA synthetase: cysS (H924_11115).
* Glutaminyl-tRNA => L-Glutamyl-tRNA(Gln). Glutaminyl-tRNA + L-Glutamate + Orthophosphate + ADP <=> L-Glutamyl-tRNA(Gln) + L-Glutamine + ATP + H2O (R03905, EC 6.3.5.7). Catalysed by aspartyl-tRNA(Asn)/glutamyl-tRNA(Gln) amidotransferase subunit A: gatA; aspartyl-tRNA(Asn)/glutamyl-tRNA(Gln) amidotransferase subunit B: gatB; aspartyl-tRNA(Asn)/glutamyl-tRNA(Gln) amidotransferase subunit C: gatC.
* Glycine => Glycyl-tRNA(Gly). ATP + Glycine + tRNA(Gly) <=> AMP + Diphosphate + Glycyl-tRNA(Gly) (R03654, EC 6.1.1.14). Catalysed by glycyl-tRNA synthetase: H924_09580.
* L-Histidine => L-Histidyl-tRNA(His). ATP + L-Histidine + tRNA(His) <=> AMP + Diphosphate + L-Histidyl-tRNA(His) (R03655, EC 6.1.1.21). Catalysed by histidyl-tRNA synthetase: hisS (H924_07800).
* L-Isoleucine => L-Isoleucyl-tRNA(Ile). ATP + L-Isoleucine + tRNA(Ile) <=> AMP + Diphosphate + L-Isoleucyl-tRNA(Ile) (R03656, EC 6.1.1.5). Catalysed by isoleucyl-tRNA synthetase: ileS (H924_09030).
* L-Leucine => L-Leucyl-tRNA. ATP + L-Leucine + tRNA(Leu) <=> AMP + Diphosphate + L-Leucyl-tRNA (R03657, EC 6.1.1.4). Catalysed by leucyl-tRNA synthetase: leuS (H924_12650).
* L-Lysine => L-Lysyl-tRNA. ATP + L-Lysine + tRNA(Lys) <=> AMP + Diphosphate + L-Lysyl-tRNA (R03658, EC 6.1.1.6). Catalysed by lysyl-tRNA synthetase, class II: lysS (H924_11260).
* L-Methionine => L-Methionyl-tRNA. ATP + L-Methionine + tRNA(Met) <=> AMP + Diphosphate + L-Methionyl-tRNA (R03659, EC 6.1.1.10). Catalysed by methionyl-tRNA synthetase: H924_04265.
* L-Methionyl-tRNA + 10-Formyltetrahydrofolate <=> Tetrahydrofolate + N-Formylmethionyl-tRNA (R03940, EC 2.1.2.9). Catalysed by methionyl-tRNA formyltransferase: fmt (H924_07570).
* L-Phenylalanine => L-Phenylalanyl-tRNA(Phe). ATP + L-Phenylalanine + tRNA(Phe) <=> AMP + Diphosphate + L-Phenylalanyl-tRNA(Phe) (R03660, EC 6.1.1.20). Catalysed by phenylalanyl-tRNA synthetase alpha chain: pheS (H924_06430); phenylalanyl-tRNA synthetase beta chain: pheT (H924_06435).
* L-Proline => L-Prolyl-tRNA(Pro). ATP + L-Proline + tRNA(Pro) <=> AMP + Diphosphate + L-Prolyl-tRNA(Pro) (R03661, EC 6.1.1.15). Catalysed by prolyl-tRNA synthetase: H924_08395.
* L-Serine => L-Seryl-tRNA(Ser). ATP + L-Serine + tRNA(Ser) <=> AMP + Diphosphate + L-Seryl-tRNA(Ser) (R03662, EC 6.1.1.11). Catalysed by seryl-tRNA synthetase: H924_12185.
* L-Threonine => L-Threonyl-tRNA(Thr). ATP + L-Threonine + tRNA(Thr) <=> AMP + Diphosphate + L-Threonyl-tRNA(Thr) (R03663, EC 6.1.1.3). Catalysed by threonyl-tRNA synthetase: thrS (H924_07905).
* L-Tryptophan => L-Tryptophanyl-tRNA(Trp). ATP + L-Tryptophan + tRNA(Trp) <=> AMP + Diphosphate + L-Tryptophanyl-tRNA(Trp) (R03664, EC 6.1.1.2). Catalysed by tryptophanyl-tRNA synthetase: H924_03120.
* L-Valine => L-Valyl-tRNA(Val). ATP + L-Valine + tRNA(Val) <=> AMP + Diphosphate + L-Valyl-tRNA(Val) (R03665, EC 6.1.1.9). Catalysed by valyl-tRNA synthetase: valS (H924_10005).
* L-Aspartate => L-Aspartyl-tRNA(Asp). tRNA(Asp) + L-Aspartate + ATP <=> L-Aspartyl-tRNA(Asp) + Diphosphate + AMP (R05577, EC 6.1.1.12). Catalysed by aspartyl-tRNA synthetase: aspS (H924_07745).
* L-Glutamate => L-Glutamyl-tRNA(Glu). tRNA(Glu) + L-Glutamate + ATP <=> L-Glutamyl-tRNA(Glu) + Diphosphate + AMP (R05578, EC 6.1.1.17). Catalysed by glutamyl-tRNA synthetase: H924_01010, gltX (H924_05970).
* L-Serine => L-Seryl-tRNA(Sec). ATP + L-Serine + tRNA(Sec) <=> AMP + Diphosphate + L-Seryl-tRNA(Sec) (R08218, EC 6.1.1.11). Catalysed by seryl-tRNA synthetase: H924_12185.

Other genes on the map:
* H924_t13029: tRNA-Ala [K14218]
* H924_t13033: tRNA-Ala [K14218]
* H924_t13035: tRNA-Ala [K14218]
* H924_t13131: tRNA-Ala [K14218]
* H924_t13133: tRNA-Ala [K14218]
* H924_t13043: tRNA-Arg [K14219]
* H924_t13045: tRNA-Arg [K14219]
* H924_t13069: tRNA-Arg [K14219]
* H924_t13075: tRNA-Arg [K14219]
* H924_t13121: tRNA-Arg [K14219]
* H924_t13113: tRNA-Asn [K14220]
* H924_t13115: tRNA-Asn [K14220]
* H924_t13137: tRNA-Asp [K14221]
* H924_t13139: tRNA-Asp [K14221]
* H924_t13099: tRNA-Cys [K14222]
* H924_t13071: tRNA-OTHER [K14223]
* H924_t13077: tRNA-Gln [K14223]
* H924_t13081: tRNA-Gln [K14223]
* H924_t13079: tRNA-Glu [K14224]
* H924_t13083: tRNA-Glu [K14224]
* H924_t13085: tRNA-Glu [K14224]
* H924_t13141: tRNA-Glu [K14224]
* H924_t13095: tRNA-Gly [K14225]
* H924_t13101: tRNA-Gly [K14225]
* H924_t13105: tRNA-Gly [K14225]
* H924_t13119: tRNA-Gly [K14225]
* H924_t13147: tRNA-Gly [K14225]
* H924_t13123: tRNA-His [K14226]
* H924_t13027: tRNA-Ile [K14227]
* H924_t13031: tRNA-Ile [K14227]
* H924_t13037: tRNA-Leu [K14228]
* H924_t13073: tRNA-Leu [K14228]
* H924_t13087: tRNA-Leu [K14228]
* H924_t13091: tRNA-Leu [K14228]
* H924_t13093: tRNA-Leu [K14228]
* H924_t13129: tRNA-Leu [K14228]
* H924_t13125: tRNA-Lys [K14229]
* H924_t13127: tRNA-Lys [K14229]
* H924_t13143: tRNA-Lys [K14229]
* H924_t13061: tRNA-Met [K14230]
* H924_t13065: tRNA-Met [K14230]
* H924_t13067: tRNA-Met [K14230]
* H924_t13111: tRNA-Met [K14230]
* H924_t13135: tRNA-Phe [K14231]
* H924_t13051: tRNA-Pro [K14232]
* H924_t13089: tRNA-Pro [K14232]
* H924_t13117: tRNA-Pro [K14232]
* H924_t13039: tRNA-Ser [K14233]
* H924_t13041: tRNA-Ser [K14233]
* H924_t13047: tRNA-Ser [K14233]
* H924_t13049: tRNA-Ser [K14233]
* H924_t13053: tRNA-Thr [K14234]
* H924_t13057: tRNA-Thr [K14234]
* H924_t13059: tRNA-Thr [K14234]
* H924_t13145: tRNA-Thr [K14234]
* H924_t13063: tRNA-Trp [K14235]
* H924_t13055: tRNA-Tyr [K14236]
* H924_t13097: tRNA-Val [K14237]
* H924_t13103: tRNA-Val [K14237]
* H924_t13107: tRNA-Val [K14237]
* H924_t13109: tRNA-Val [K14237]
